One subsystem of EMBL GEMs Spirulina major PCC 6313, a genome-scale metabolic model of Spirulina major PCC 6313: 11 reactions and 16 genes.
The model file names no subsystems; reactions are grouped by the subsystem or pathway that their identifiers have in BiGG, VMH, KEGG or MetaCyc, so a group may be only a fragment of its pathway.

1. Alanyl aminopeptidase (cys-gly), EC 3.4.13.18
   Cys-Gly + H2O => L-Cysteine + Glycine  (cytosol)
   Genes: WP_072622399.1 or WP_072622791.1 or WP_072623031.1

2. Cysteine synthase  Thiosulfate, EC 2.5.1.47, 2.5.1.49, 4.2.99.8
   O-Acetyl-L-serine + Reduced thioredoxin + Thiosulfate <=> Acetate + L-Cysteine + H+ + Sulfite + Oxidized thioredoxin  (cytosol)

3. Cysteine desulfurase
   L-Cysteine => L-Alanine + Sulfur  (cytosol)
   Genes: WP_072622399.1

4. Cysteine transaminase, EC 2.6.1.3
   2-Oxoglutarate + L-Cysteine <=> L-Glutamate + Mercaptopyruvate  (cytosol)
   Genes: WP_072620148.1

5. Sulfate adenyltransferase, EC 2.7.7.4
   ATP + GTP + H2O + Sulfate => Adenosine 5'-phosphosulfate + GDP + Phosphate + Diphosphate  (cytosol)
   Genes: WP_072622120.1

6. Adenylyl-sulfate kinase, EC 2.7.1.25
   Adenosine 5'-phosphosulfate + ATP => ADP + H+ + 3'-Phosphoadenylyl sulfate  (cytosol)
   Genes: WP_072620584.1 or WP_072622402.1

7. Phosphoadenylyl-sulfate reductase (thioredoxin), EC 1.8.4.8
   3'-Phosphoadenylyl sulfate + Reduced thioredoxin => 2 H+ + Adenosine 3',5'-bisphosphate + Sulfite + Oxidized thioredoxin  (cytosol)
   Genes: WP_072621999.1 or WP_084668870.1

8. 3',5'-bisphosphate nucleotidase, EC 3.1.3.7
   H2O + Adenosine 3',5'-bisphosphate => AMP + Phosphate  (cytosol)
   Genes: WP_072622443.1

9. Phosphoadenylyl-sulfate reductase (glutaredoxin), EC 1.8.4.8
   Glutaredoxin (reduced) + 3'-Phosphoadenylyl sulfate => Glutaredoxin (oxidized) + 2 H+ + Adenosine 3',5'-bisphosphate + Sulfite  (cytosol)
   Genes: WP_072619777.1

10. Serine O-acetyltransferase, EC 2.3.1.30
   Acetyl-CoA + L-Serine <=> O-Acetyl-L-serine + CoA  (cytosol)
   Genes: WP_072620216.1 or WP_072622211.1

11. Cysteine synthase, EC 2.5.1.65
   O-Acetyl-L-serine + Hydrogen sulfide => Acetate + L-Cysteine + H+  (cytosol)
   Genes: WP_072620340.1 or WP_072622288.1 or WP_072623126.1

Subsystem: Cysteine Metabolism